Organism: Marinobacter panjinensis. Proteins placed by automatic annotation (unreviewed entries).

Sub-pathway: FAD from FMN
Step 1 of 1: FAD synthase (EC 2.7.7.2); riboflavin kinase (EC 2.7.1.26). Genes: ribF (FDP08_19395, A0A4U6QRQ7)
  FMN + ATP + H(+) = FAD + diphosphate [RHEA:17237]
  riboflavin + ATP = FMN + ADP + H(+) [RHEA:14357]

Pathway: FAD biosynthesis (cofactor biosynthesis) in Marinobacter panjinensis.
